AGORA2 Pseudomonas alcaliphila 34: Fatty acid synthesis (part 1 of 2)
Organism: Pseudomonas alcaliphila 34
155 reactions and 35 genes.
Reactions are grouped by the subsystem they have in other AGORA2 strains.

- cis-dec-3-enoyl-[acyl-carrier protein] (n-C10:1) + H+ + Malonyl-[acyl-carrier protein] => 3-oxo-cis-dodec-5-enoyl-[acyl-carrier protein] + acyl carrier protein + CO2 in the cytoplasm. 3-oxoacyl-[acyl-carrier-protein] synthase (n-C12:1) (EC 2.3.1.41), no gene assigned.
- acyl carrier protein + ATP + laurate => AMP + Dodecanoyl-ACP (n-C12:0ACP) + Diphosphate in the cytoplasm. acyl-[acyl-carrier-protein] synthetase  (n-C12:0) (EC 6.2.1.20), no gene assigned.
- Dodecanoyl-ACP (n-C12:0ACP) + H+ + Malonyl-[acyl-carrier protein] => 3-Oxotetradecanoyl-[acyl-carrier protein] + acyl carrier protein + CO2 in the cytoplasm. 3-oxoacyl-[acyl-carrier-protein] synthase (n-C14:0) (EC 2.3.1.41), encoded by (g.25866.CDS.3317 and g.25866.CDS.3283) or g.25866.CDS.2396.
- 3-Oxotetradecanoyl-[acyl-carrier protein] + H+ + NADPH <=> (R)-3-Hydroxytetradecanoyl-[acyl-carrier protein] + NADP+ in the cytoplasm. 3-oxoacyl-[acyl-carrier-protein] reductase (n-C14:0) (EC 1.1.1.100), encoded by g.25866.CDS.3577 or g.25866.CDS.2620 or g.25866.CDS.3701 or g.25866.CDS.496 or g.25866.CDS.2823 or g.25866.CDS.3171 or g.25866.CDS.4346 or g.25866.CDS.996 or g.25866.CDS.190.
- H+ + Malonyl-[acyl-carrier protein] + cis-tetradec-7-enoyl-[acyl-carrier protein] (n-C14:1) => 3-oxo-cis-palm-9-eoyl-[acyl-carrier protein] + acyl carrier protein + CO2 in the cytoplasm. 3-oxoacyl-[acyl-carrier-protein] synthase (n-C16:1) (EC 2.3.1.41), no gene assigned.
- H+ + cis-hexadec-9-enoyl-[acyl-carrier protein] (n-C16:1) + Malonyl-[acyl-carrier protein] => 3-oxo-cis-vacc-11-enoyl-[acyl-carrier protein] + acyl carrier protein + CO2 in the cytoplasm. 3-oxoacyl-[acyl-carrier-protein] synthase (n-C18:1) (EC 2.3.1.41), no gene assigned.
- 2-methylpropionyl-ACP,isobutyryl-ACP + H+ + Malonyl-[acyl-carrier protein] => 4-methyl-3-oxo-pentanoyl-ACP + acyl carrier protein + CO2 in the cytoplasm. 2-methylpropionyl-ACPmalonyl-[acyl-carrier-protein] C-acyltransferase (decarboxylating) (EC 2.3.1.41), encoded by g.25866.CDS.3283 and g.25866.CDS.3317.
- 4-methyl-3-oxo-pentanoyl-ACP + H+ + NADPH <=> 4-methyl-3-hydroxy-pentanoyl-ACP + NADP+ in the cytoplasm. 4-methyl-3-oxo-pentanoyl-ACPNADP+ oxidoreductase (EC 1.1.1.100), encoded by g.25866.CDS.2823 or g.25866.CDS.496 or g.25866.CDS.3701 or g.25866.CDS.2620 or g.25866.CDS.190 or g.25866.CDS.996 or g.25866.CDS.4346 or g.25866.CDS.3171 or g.25866.CDS.3577.
- 3-methylbutanoyl-ACP,isovaleryl-ACP + H+ + Malonyl-[acyl-carrier protein] => 5-methyl-3-oxo-hexanoyl-ACP + acyl carrier protein + CO2 in the cytoplasm. 3-methylbutanoyl-ACPmalonyl-[acyl-carrier-protein] C-acyltransferase (decarboxylating) (EC 2.3.1.41), encoded by g.25866.CDS.3283 and g.25866.CDS.3317.
- 5-methyl-3-oxo-hexanoyl-ACP + H+ + NADPH <=> 5-methyl-3-hydroxy-hexanoyl-ACP + NADP+ in the cytoplasm. 5-methyl-3-oxo-hexanoyl-ACPNADP+ oxidoreductase (EC 1.1.1.100), encoded by g.25866.CDS.3701 or g.25866.CDS.2620 or g.25866.CDS.2823 or g.25866.CDS.496 or g.25866.CDS.3171 or g.25866.CDS.996 or g.25866.CDS.190 or g.25866.CDS.4346 or g.25866.CDS.3577.
- 5-methyl-3-hydroxy-hexanoyl-ACP => 5-methyl-trans-hex-2-enoyl-ACP + H2O in the cytoplasm. 5-methyl-3-hydroxy-hexanoyl-ACP hydro-lyase (EC 4.2.1.59), no gene assigned.
- 5-methyl-trans-hex-2-enoyl-ACP + H+ + NADPH => 5-methyl-hexanoyl-ACP + NADP+ in the cytoplasm. 5mthex2eACP[c][e]:nad[c]P+ oxidoreductase (A-specific) (EC 1.3.1.10), encoded by g.25866.CDS.3602.
- 5-methyl-hexanoyl-ACP + H+ + Malonyl-[acyl-carrier protein] => 7-methyl-3-oxo-octanoyl-ACP + acyl carrier protein + CO2 in the cytoplasm. 5-methyl-hexanoyl-ACPmalonyl-[acyl-carrier-protein] C-acyltransferase (decarboxylating) (EC 2.3.1.41), encoded by g.25866.CDS.3317 and g.25866.CDS.3283.
- 7-methyl-3-oxo-octanoyl-ACP + H+ + NADPH <=> 7-methyl-3-hydroxy-octanoyl-ACP + NADP+ in the cytoplasm. 7-methyl-3-oxo-octanoyl-ACPNADP+ oxidoreductase (EC 1.1.1.100), encoded by g.25866.CDS.2620 or g.25866.CDS.3701 or g.25866.CDS.2823 or g.25866.CDS.496 or g.25866.CDS.3171 or g.25866.CDS.4346 or g.25866.CDS.996 or g.25866.CDS.190 or g.25866.CDS.3577.
- 7-methyl-3-hydroxy-octanoyl-ACP => 7-methyl-trans-oct-2-enoyl-ACP + H2O in the cytoplasm. 7-methyl-3-hydroxy-octanoyl-ACP hydro-lyase (EC 4.2.1.59), no gene assigned.
- 7-methyl-trans-oct-2-enoyl-ACP + H+ + NADPH => 7-methyl-octanoyl-ACP + NADP+ in the cytoplasm. 7mtoct2eACP[c][e]:nad[c]P+ oxidoreductase (A-specific) (EC 1.3.1.10), encoded by g.25866.CDS.3602.
- 7-methyl-octanoyl-ACP + H+ + Malonyl-[acyl-carrier protein] => 9-methyl-3-oxo-decanoyl-ACP + acyl carrier protein + CO2 in the cytoplasm. 7-methyl-octanoyl-ACPmalonyl-[acyl-carrier-protein] C-acyltransferase (decarboxylating) (EC 2.3.1.41), encoded by g.25866.CDS.3317 and g.25866.CDS.3283.
- 9-methyl-3-oxo-decanoyl-ACP + H+ + NADPH <=> 9-methyl-3-hydroxy-decanoyl-ACP + NADP+ in the cytoplasm. 9-methyl-3-oxo-decanoyl-ACPNADP+ oxidoreductase (EC 1.1.1.100), encoded by g.25866.CDS.3577 or g.25866.CDS.3171 or g.25866.CDS.190 or g.25866.CDS.996 or g.25866.CDS.4346 or g.25866.CDS.3701 or g.25866.CDS.2620 or g.25866.CDS.496 or g.25866.CDS.2823.
- 9-methyl-3-hydroxy-decanoyl-ACP => 9-methyl-trans-dec-2-enoyl-ACP + H2O in the cytoplasm. 9-methyl-3-hydroxy-decanoyl-ACP hydro-lyase (EC 4.2.1.59), no gene assigned.
- 9-methyl-trans-dec-2-enoyl-ACP + H+ + NADPH => 9-methyl-decanoyl-ACP + NADP+ in the cytoplasm. 9mtdec2eACP[c][e]:nad[c]P+ oxidoreductase (A-specific (EC 1.3.1.10), encoded by g.25866.CDS.3602.
- 9-methyl-decanoyl-ACP + H+ + Malonyl-[acyl-carrier protein] => 11-methyl-3-oxo-dodecanoyl-ACP + acyl carrier protein + CO2 in the cytoplasm. 9-methyl-decanoyl-ACPmalonyl-[acyl-carrier-protein] C-acyltransferase (decarboxylating) (EC 2.3.1.41), encoded by g.25866.CDS.3283 and g.25866.CDS.3317.
- 11-methyl-3-oxo-dodecanoyl-ACP + H+ + NADPH <=> 11-methyl-3-hydroxy-dodecanoyl-ACP + NADP+ in the cytoplasm. 11-methyl-3-oxo-dodecanoyl-ACPNADP+ oxidoreductase (EC 1.1.1.100), encoded by g.25866.CDS.3701 or g.25866.CDS.2620 or g.25866.CDS.2823 or g.25866.CDS.496 or g.25866.CDS.3171 or g.25866.CDS.996 or g.25866.CDS.190 or g.25866.CDS.4346 or g.25866.CDS.3577.
- 11-methyl-3-hydroxy-dodecanoyl-ACP => 11-methyl-trans-dodec-2-enoyl-ACP + H2O in the cytoplasm. 11-methyl-3-hydroxy-dodecanoyl-ACP hydro-lyase (EC 4.2.1.59), no gene assigned.
- 11-methyl-trans-dodec-2-enoyl-ACP + H+ + NADPH => 11-methyl-dodecanoyl-ACP + NADP+ in the cytoplasm. 11mtddec2eACP[c][e]:nad[c]P+ oxidoreductase (A-specific) (EC 1.3.1.10), encoded by g.25866.CDS.3602.
- 11-methyl-dodecanoyl-ACP + H+ + Malonyl-[acyl-carrier protein] => 13-methyl-3-oxo-tetra-decanoyl-ACP + acyl carrier protein + CO2 in the cytoplasm. 11-methyl-dodecanoyl-ACPmalonyl-[acyl-carrier-protein] C-acyltransferase (decarboxylating) (EC 2.3.1.41), encoded by g.25866.CDS.3317 and g.25866.CDS.3283.
- 13-methyl-3-oxo-tetra-decanoyl-ACP + H+ + NADPH <=> 13-methyl-3-hydroxy-tetra-decanoyl-ACP + NADP+ in the cytoplasm. 13-methyl-3-oxo-tetra-decanoyl-ACPNADP+ oxidoreductase (EC 1.1.1.100), encoded by g.25866.CDS.496 or g.25866.CDS.2823 or g.25866.CDS.3701 or g.25866.CDS.2620 or g.25866.CDS.190 or g.25866.CDS.996 or g.25866.CDS.4346 or g.25866.CDS.3171 or g.25866.CDS.3577.
- 13-methyl-3-hydroxy-tetra-decanoyl-ACP => 13-methyl-trans-tetra-dec-2-enoyl-ACP + H2O in the cytoplasm. 13-methyl-3-hydroxy-tetra-decanoyl-ACP hydro-lyase (EC 4.2.1.59), no gene assigned.
- 13-methyl-trans-tetra-dec-2-enoyl-ACP + H+ + NADPH => 13-methyl-tetra-decanoyl-ACP + NADP+ in the cytoplasm. 13mtmrs2eACP[c][e]:nad[c]P+ oxidoreductase (A-specific) (EC 1.3.1.10), encoded by g.25866.CDS.3602.
- 13-methyl-tetra-decanoyl-ACP + H+ + Malonyl-[acyl-carrier protein] => 15-methyl-3-oxo-hexa-decanoyl-ACP + acyl carrier protein + CO2 in the cytoplasm. 13-methyl-tetra-decanoyl-ACPmalonyl-[acyl-carrier-protein] C-acyltransferase (decarboxylating) (EC 2.3.1.41), encoded by g.25866.CDS.3317 and g.25866.CDS.3283.
- 15-methyl-3-oxo-hexa-decanoyl-ACP + H+ + NADPH <=> 15-methyl-3-hydroxy-hexa-decanoyl-ACP + NADP+ in the cytoplasm. 15-methyl-3-oxo-hexa-decanoyl-ACPNADP+ oxidoreductase (EC 1.1.1.100), encoded by g.25866.CDS.3701 or g.25866.CDS.2620 or g.25866.CDS.2823 or g.25866.CDS.496 or g.25866.CDS.3171 or g.25866.CDS.996 or g.25866.CDS.190 or g.25866.CDS.4346 or g.25866.CDS.3577.
- 15-methyl-3-hydroxy-hexa-decanoyl-ACP => 15-methyl-trans-hexa-dec-2-enoyl-ACP + H2O in the cytoplasm. 15-methyl-3-hydroxy-hexa-decanoyl-ACP hydro-lyase (EC 4.2.1.59), no gene assigned.
- 15-methyl-trans-hexa-dec-2-enoyl-ACP + H+ + NADPH => 15-methyl-hexa-decanoyl-ACP + NADP+ in the cytoplasm. 15mtpalm2eACP[c][e]:nad[c]P+ oxidoreductase (A-specific) (EC 1.3.1.10), encoded by g.25866.CDS.3602.
- 15-methyl-trans-hexa-dec-2-enoyl-ACP + H+ + NADH => 15-methyl-hexa-decanoyl-ACP + NAD+ in the cytoplasm. 15-methyl-trans-hexa-dec-2-enoyl-ACPNAD+ oxidoreductase (A-specific) (EC 1.3.1.9), encoded by g.25866.CDS.2177.
- 13-methyl-trans-tetra-dec-2-enoyl-ACP + H+ + NADH => 13-methyl-tetra-decanoyl-ACP + NAD+ in the cytoplasm. 13-methyl-trans-tetra-dec-2-enoyl-ACPNAD+ oxidoreductase (A-specific) (EC 1.3.1.9), encoded by g.25866.CDS.2177.
- 11-methyl-trans-dodec-2-enoyl-ACP + H+ + NADH => 11-methyl-dodecanoyl-ACP + NAD+ in the cytoplasm. 11-methyl-trans-dodec-2-enoyl-ACPNAD+ oxidoreductase (A-specific) (EC 1.3.1.9), encoded by g.25866.CDS.2177.
- 9-methyl-trans-dec-2-enoyl-ACP + H+ + NADH => 9-methyl-decanoyl-ACP + NAD+ in the cytoplasm. 9-methyl-trans-dec-2-enoyl-ACPNAD+ oxidoreductase (A-specific) (EC 1.3.1.9), encoded by g.25866.CDS.2177.
- 7-methyl-trans-oct-2-enoyl-ACP + H+ + NADH => 7-methyl-octanoyl-ACP + NAD+ in the cytoplasm. 7-methyl-trans-oct-2-enoyl-ACPNAD+ oxidoreductase (A-specific) (EC 1.3.1.9), encoded by g.25866.CDS.2177.
- 5-methyl-trans-hex-2-enoyl-ACP + H+ + NADH => 5-methyl-hexanoyl-ACP + NAD+ in the cytoplasm. 5-methyl-trans-hex-2-enoyl-ACPNAD+ oxidoreductase (A-specific) (EC 1.3.1.9), encoded by g.25866.CDS.2177.
- 2-methylbutanoyl-ACP,2-methylbutyryl-ACP + H+ + Malonyl-[acyl-carrier protein] => 4-methyl-3-oxo-hexanoyl-ACP + acyl carrier protein + CO2 in the cytoplasm. 4-methyl-3-oxo-hexanoyl-ACPmalonyl-[acyl-carrier-protein] C-acyltransferase (decarboxylating) (EC 2.3.1.41), encoded by g.25866.CDS.3283 and g.25866.CDS.3317.
- 4-methyl-3-oxo-hexanoyl-ACP + H+ + NADPH <=> 4-methyl-3-hydroxy-hexanoyl-ACP + NADP+ in the cytoplasm. 4-methyl-3-oxo-hexanoyl-ACPNADP+ oxidoreductase (EC 1.1.1.100), encoded by g.25866.CDS.3577 or g.25866.CDS.190 or g.25866.CDS.996 or g.25866.CDS.4346 or g.25866.CDS.3171 or g.25866.CDS.2823 or g.25866.CDS.496 or g.25866.CDS.3701 or g.25866.CDS.2620.
- 4-methyl-3-hydroxy-hexanoyl-ACP => 4-methyl-trans-hex-2-enoyl-ACP + H2O in the cytoplasm. 4-methyl-3-hydroxy-hexanoyl-ACP hydro-lyase (EC 4.2.1.59), no gene assigned.
- 4-methyl-trans-hex-2-enoyl-ACP + H+ + NADPH => 4-methyl-hexanoyl-ACP + NADP+ in the cytoplasm. 4mthex2eACP[c][e]:nad[c]P+ oxidoreductase (A-specific) (EC 1.3.1.10), encoded by g.25866.CDS.3602.
- 4-methyl-hexanoyl-ACP + H+ + Malonyl-[acyl-carrier protein] => 6-methyl-3-oxo-octanoyl-ACP + acyl carrier protein + CO2 in the cytoplasm. 4-methyl-hexanoyl-ACPmalonyl-[acyl-carrier-protein] C-acyltransferase (decarboxylating) (EC 2.3.1.41), encoded by g.25866.CDS.3317 and g.25866.CDS.3283.
- 6-methyl-3-oxo-octanoyl-ACP + H+ + NADPH <=> 6-methyl-3-hydroxy-octanoyl-ACP + NADP+ in the cytoplasm. 6-methyl-3-oxo-octanoyl-ACPNADP+ oxidoreductase (EC 1.1.1.100), encoded by g.25866.CDS.4346 or g.25866.CDS.190 or g.25866.CDS.996 or g.25866.CDS.3171 or g.25866.CDS.496 or g.25866.CDS.2823 or g.25866.CDS.2620 or g.25866.CDS.3701 or g.25866.CDS.3577.
- 6-methyl-3-hydroxy-octanoyl-ACP => 6-methyl-trans-oct-2-enoyl-ACP + H2O in the cytoplasm. 6-methyl-3-hydroxy-octanoyl-ACP hydro-lyase (EC 4.2.1.59), no gene assigned.
- 6-methyl-trans-oct-2-enoyl-ACP + H+ + NADPH => 6-methyl-octanoyl-ACP + NADP+ in the cytoplasm. 6mtoct2eACP[c][e]:nad[c]P+ oxidoreductase (A-specific) (EC 1.3.1.10), encoded by g.25866.CDS.3602.
- 6-methyl-octanoyl-ACP + H+ + Malonyl-[acyl-carrier protein] => 8-methyl-3-oxo-decanoyl-ACP + acyl carrier protein + CO2 in the cytoplasm. 6-methyl-octanoyl-ACPmalonyl-[acyl-carrier-protein] C-acyltransferase (decarboxylating) (EC 2.3.1.41), encoded by g.25866.CDS.3317 and g.25866.CDS.3283.
- 8-methyl-3-oxo-decanoyl-ACP + H+ + NADPH <=> 8-methyl-3-hydroxy-decanoyl-ACP + NADP+ in the cytoplasm. 8-methyl-3-oxo-decanoyl-ACPNADP+ oxidoreductase (EC 1.1.1.100), encoded by g.25866.CDS.496 or g.25866.CDS.2823 or g.25866.CDS.2620 or g.25866.CDS.3701 or g.25866.CDS.4346 or g.25866.CDS.996 or g.25866.CDS.190 or g.25866.CDS.3171 or g.25866.CDS.3577.
- 8-methyl-3-hydroxy-decanoyl-ACP => 8-methyl-trans-dec-2-enoyl-ACP + H2O in the cytoplasm. 8-methyl-3-hydroxy-decanoyl-ACP hydro-lyase (EC 4.2.1.59), no gene assigned.
- 8-methyl-trans-dec-2-enoyl-ACP + H+ + NADPH => 8-methyl-decanoyl-ACP + NADP+ in the cytoplasm. 8mtdec2eACP[c][e]:nad[c]P+ oxidoreductase (A-specific) (EC 1.3.1.10), encoded by g.25866.CDS.3602.
- 8-methyl-decanoyl-ACP + H+ + Malonyl-[acyl-carrier protein] => 10-methyl-3-oxo-dodecanoyl-ACP + acyl carrier protein + CO2 in the cytoplasm. 8-methyl-decanoyl-ACPmalonyl-[acyl-carrier-protein] C-acyltransferase (decarboxylating) (EC 2.3.1.41), encoded by g.25866.CDS.3283 and g.25866.CDS.3317.
- 10-methyl-3-oxo-dodecanoyl-ACP + H+ + NADPH <=> 10-methyl-3-hydroxy-dodecanoyl-ACP + NADP+ in the cytoplasm. 10-methyl-3-oxo-dodecanoyl-ACPNADP+ oxidoreductase (EC 1.1.1.100), encoded by g.25866.CDS.2823 or g.25866.CDS.496 or g.25866.CDS.2620 or g.25866.CDS.3701 or g.25866.CDS.4346 or g.25866.CDS.190 or g.25866.CDS.996 or g.25866.CDS.3171 or g.25866.CDS.3577.
- 10-methyl-3-hydroxy-dodecanoyl-ACP => 10-methyl-trans-dodec-2-enoyl-ACP + H2O in the cytoplasm. 10-methyl-3-hydroxy-dodecanoyl-ACP hydro-lyase (EC 4.2.1.59), no gene assigned.
- 10-methyl-trans-dodec-2-enoyl-ACP + H+ + NADPH => 10-methyl-dodecanoyl-ACP + NADP+ in the cytoplasm. 10mtddec2eACP[c][e]:nad[c]P+ oxidoreductase (A-specific) (EC 1.3.1.10), encoded by g.25866.CDS.3602.
- 10-methyl-dodecanoyl-ACP + H+ + Malonyl-[acyl-carrier protein] => 12-methyl-3-oxo-tetra-decanoyl-ACP + acyl carrier protein + CO2 in the cytoplasm. 10-methyl-dodecanoyl-ACPmalonyl-[acyl-carrier-protein] C-acyltransferase (decarboxylating) (EC 2.3.1.41), encoded by g.25866.CDS.3283 and g.25866.CDS.3317.
- 12-methyl-3-oxo-tetra-decanoyl-ACP + H+ + NADPH <=> 12-methyl-3-hydroxy-tetra-decanoyl-ACP + NADP+ in the cytoplasm. 12-methyl-3-oxo-tetra-decanoyl-ACPNADP+ oxidoreductase (EC 1.1.1.100), encoded by g.25866.CDS.3577 or g.25866.CDS.2620 or g.25866.CDS.3701 or g.25866.CDS.496 or g.25866.CDS.2823 or g.25866.CDS.3171 or g.25866.CDS.4346 or g.25866.CDS.996 or g.25866.CDS.190.
- 12-methyl-3-hydroxy-tetra-decanoyl-ACP => 12-methyl-trans-tetra-dec-2-enoyl-ACP + H2O in the cytoplasm. 12-methyl-3-hydroxy-tetra-decanoyl-ACP hydro-lyase (EC 4.2.1.59), no gene assigned.
- 12-methyl-trans-tetra-dec-2-enoyl-ACP + H+ + NADPH => 12-methyl-tetra-decanoyl-ACP + NADP+ in the cytoplasm. 12mtmrs2eACP[c][e]:nad[c]P+ oxidoreductase (A-specific) (EC 1.3.1.10), encoded by g.25866.CDS.3602.
- 12-methyl-tetra-decanoyl-ACP + H+ + Malonyl-[acyl-carrier protein] => 14-methyl-3-oxo-hexa-decanoyl-ACP + acyl carrier protein + CO2 in the cytoplasm. 12-methyl-tetra-decanoyl-ACPmalonyl-[acyl-carrier-protein] C-acyltransferase (decarboxylating) (EC 2.3.1.41), encoded by g.25866.CDS.3283 and g.25866.CDS.3317.
- 14-methyl-3-oxo-hexa-decanoyl-ACP + H+ + NADPH <=> 14-methyl-3-hydroxy-hexa-decanoyl-ACP + NADP+ in the cytoplasm. 14-methyl-3-oxo-hexa-decanoyl-ACPNADP+ oxidoreductase (EC 1.1.1.100), encoded by g.25866.CDS.3171 or g.25866.CDS.996 or g.25866.CDS.190 or g.25866.CDS.4346 or g.25866.CDS.3701 or g.25866.CDS.2620 or g.25866.CDS.496 or g.25866.CDS.2823 or g.25866.CDS.3577.
- 14-methyl-3-hydroxy-hexa-decanoyl-ACP => 14-methyl-trans-hexa-dec-2-enoyl-ACP + H2O in the cytoplasm. 14-methyl-3-hydroxy-hexa-decanoyl-ACP hydro-lyase (EC 4.2.1.59), no gene assigned.
- 14-methyl-trans-hexa-dec-2-enoyl-ACP + H+ + NADPH => 14-methyl-hexa-decanoyl-ACP + NADP+ in the cytoplasm. 14mtpalm2eACP[c][e]:nad[c]P+ oxidoreductase (A-specific) (EC 1.3.1.10), encoded by g.25866.CDS.3602.
- 14-methyl-trans-hexa-dec-2-enoyl-ACP + H+ + NADH => 14-methyl-hexa-decanoyl-ACP + NAD+ in the cytoplasm. 14-methyl-trans-hexa-dec-2-enoyl-ACPNAD+ oxidoreductase (A-specific) (EC 1.3.1.9), encoded by g.25866.CDS.2177.
- 12-methyl-trans-tetra-dec-2-enoyl-ACP + H+ + NADH => 12-methyl-tetra-decanoyl-ACP + NAD+ in the cytoplasm. 12-methyl-trans-tetra-dec-2-enoyl-ACPNAD+ oxidoreductase (A-specific) (EC 1.3.1.9), encoded by g.25866.CDS.2177.
- 10-methyl-trans-dodec-2-enoyl-ACP + H+ + NADH => 10-methyl-dodecanoyl-ACP + NAD+ in the cytoplasm. 10-methyl-trans-dodec-2-enoyl-ACPNAD+ oxidoreductase (A-specific) (EC 1.3.1.9), encoded by g.25866.CDS.2177.
- 8-methyl-trans-dec-2-enoyl-ACP + H+ + NADH => 8-methyl-decanoyl-ACP + NAD+ in the cytoplasm. 8-methyl-trans-dec-2-enoyl-ACPNAD+ oxidoreductase (A-specific) (EC 1.3.1.9), encoded by g.25866.CDS.2177.
- 6-methyl-trans-oct-2-enoyl-ACP + H+ + NADH => 6-methyl-octanoyl-ACP + NAD+ in the cytoplasm. 6-methyl-trans-oct-2-enoyl-ACPNAD+ oxidoreductase (A-specific) (EC 1.3.1.9), encoded by g.25866.CDS.2177.
- 4-methyl-trans-hex-2-enoyl-ACP + H+ + NADH => 4-methyl-hexanoyl-ACP + NAD+ in the cytoplasm. 4-methyl-trans-hex-2-enoyl-ACPNAD+ oxidoreductase (A-specific) (EC 1.3.1.9), encoded by g.25866.CDS.2177.
- H+ + NADH + trans-Dec-2-enoyl-[acyl-carrier protein] => Decanoyl-ACP (n-C10:0ACP) + NAD+ in the cytoplasm. enoyl-[acyl-carrier-protein] reductase (NADH) (n-C10:0) (EC 1.3.1.9), encoded by g.25866.CDS.2177.
- Decanoyl-ACP (n-C10:0ACP) + H+ + Malonyl-[acyl-carrier protein] => 3-Oxododecanoyl-[acyl-carrier protein] + acyl carrier protein + CO2 in the cytoplasm. 3-oxoacyl-[acyl-carrier-protein] synthase (n-C12:0) (EC 2.3.1.41), encoded by (g.25866.CDS.3283 and g.25866.CDS.3317) or g.25866.CDS.2396.
- 3-Oxododecanoyl-[acyl-carrier protein] + H+ + NADPH <=> (R)-3-Hydroxydodecanoyl-[acyl-carrier protein] + NADP+ in the cytoplasm. 3-oxoacyl-[acyl-carrier-protein] reductase (n-C12:0) (EC 1.1.1.100), encoded by g.25866.CDS.3701 or g.25866.CDS.2620 or g.25866.CDS.496 or g.25866.CDS.2823 or g.25866.CDS.3171 or g.25866.CDS.996 or g.25866.CDS.190 or g.25866.CDS.4346 or g.25866.CDS.3577.
- H+ + NADPH + trans-Dec-2-enoyl-[acyl-carrier protein] => Decanoyl-ACP (n-C10:0ACP) + NADP+ in the cytoplasm. enoyl-[acyl-carrier-protein] reductase (NADPH) (n-C10:0) (EC 1.3.1.10), encoded by g.25866.CDS.3602.
- 10-methyl-trans-undec-2-enoyl-ACP + H+ + NADPH => 10-methyl-undecanoyl-ACP + NADP+ in the cytoplasm. 10mtundec2eACP[c][e]:nad[c]P+ oxidoreductase (A-specific) (EC 1.3.1.10), encoded by g.25866.CDS.3602.
- 10-methyl-undecanoyl-ACP + H+ + Malonyl-[acyl-carrier protein] => 12-methyl-3-oxo-tridecanoyl-ACP + acyl carrier protein + CO2 in the cytoplasm. 10-methyl-undecanoyl-ACPmalonyl-[acyl-carrier-protein] C-acyltransferase (decarboxylating) (EC 2.3.1.41), encoded by g.25866.CDS.3283 and g.25866.CDS.3317.
- 12-methyl-3-oxo-tridecanoyl-ACP + H+ + NADPH <=> 12-methyl-3-hydroxy-tridecanoyl-ACP + NADP+ in the cytoplasm. 12-methyl-3-oxo-tridecanoyl-ACPNADP+ oxidoreductase (EC 1.1.1.100), encoded by g.25866.CDS.496 or g.25866.CDS.2823 or g.25866.CDS.3701 or g.25866.CDS.2620 or g.25866.CDS.996 or g.25866.CDS.190 or g.25866.CDS.4346 or g.25866.CDS.3171 or g.25866.CDS.3577.
- 10-methyl-trans-undec-2-enoyl-ACP + H+ + NADH => 10-methyl-undecanoyl-ACP + NAD+ in the cytoplasm. 10-methyl-trans-undec-2-enoyl-ACPNAD+ oxidoreductase (A-specific) (EC 1.3.1.9), encoded by g.25866.CDS.2177.
- H+ + NADH + trans-Dodec-2-enoyl-[acyl-carrier protein] => Dodecanoyl-ACP (n-C12:0ACP) + NAD+ in the cytoplasm. enoyl-[acyl-carrier-protein] reductase (NADH) (n-C12:0) (EC 1.3.1.9), encoded by g.25866.CDS.2177.
- H+ + NADPH + trans-Dodec-2-enoyl-[acyl-carrier protein] => Dodecanoyl-ACP (n-C12:0ACP) + NADP+ in the cytoplasm. enoyl-[acyl-carrier-protein] reductase (NADPH) (n-C12:0) (EC 1.3.1.10), encoded by g.25866.CDS.3602.
- H+ + NADH + trans-3-cis-5-dodecenoyl-[acyl-carrier protein] => cis-dodec-5-enoyl-[acyl-carrier protein] (n-C12:1) + NAD+ in the cytoplasm. enoyl-[acyl-carrier-protein] reductase (NADH) (n-C12:1) (EC 1.3.1.9), no gene assigned.
- cis-dodec-5-enoyl-[acyl-carrier protein] (n-C12:1) + H+ + Malonyl-[acyl-carrier protein] => 3-oxo-cis-myristol-7-eoyl-[acyl-carrier protein] + acyl carrier protein + CO2 in the cytoplasm. 3-oxoacyl-[acyl-carrier-protein] synthase (n-C14:1) (EC 2.3.1.41), no gene assigned.
- 12-methyl-trans-tridec-2-enoyl-ACP + H+ + NADPH => 12-methyl-tridecanoyl-ACP + NADP+ in the cytoplasm. 12mttritec2eACP[c][e]:nad[c]P+ oxidoreductase (A-specific) (EC 1.3.1.10), encoded by g.25866.CDS.3602.
- 12-methyl-tridecanoyl-ACP + H+ + Malonyl-[acyl-carrier protein] => 14-methyl-3-oxo-pentadecanoyl-ACP + acyl carrier protein + CO2 in the cytoplasm. 12-methyl-tridecanoyl-ACPmalonyl-[acyl-carrier-protein] C-acyltransferase (decarboxylating) (EC 2.3.1.41), encoded by g.25866.CDS.3283 and g.25866.CDS.3317.